A KEGG organism pathway
Organism: Rhizobium phaseoli (Prokaryotes > Bacteria > Alphaproteobacteria > Rhizobium)
Projected from a reference pathway through KEGG orthologs, so not all of it need apply to this organism.

Genes:
  rpoB (AMC79_CH01710): DNA-directed RNA polymerase subunit beta [K03043; EC 2.7.7.6]
  rpoC (AMC79_CH01711): DNA-directed RNA polymerase subunit beta' [K03046; EC 2.7.7.6]
  rpoA (AMC79_CH01745): DNA-directed RNA polymerase subunit alpha [K03040; EC 2.7.7.6]
  rpoZ (AMC79_CH01410): DNA-directed RNA polymerase subunit omega [K03060; EC 2.7.7.6]

This pathway is RNA polymerase - Rhizobium phaseoli.
KEGG pathway rpha03020
Class: Genetic Information Processing > Transcription
